A KEGG organism pathway
Organism: Halophilic archaeon (Prokaryotes > Archaea > Methanobacteriota > unclassified Halobacteriales)
Genes are placed on KEGG's reference pathway by orthology. The organism may not use every step.

Reactions
* trans,trans-Farnesyl diphosphate => Presqualene diphosphate. 2 trans,trans-Farnesyl diphosphate <=> Diphosphate + Presqualene diphosphate (R00702, EC 2.5.1.21). Catalysed by farnesyl-diphosphate farnesyltransferase: Halar_1461.
* Presqualene diphosphate => Squalene. Presqualene diphosphate + NADPH + H+ <=> Diphosphate + Squalene + NADP+ (R02872, EC 2.5.1.21). Catalysed by farnesyl-diphosphate farnesyltransferase: Halar_1461.

Name of this pathway: Sesquiterpenoid and triterpenoid biosynthesis - Halophilic archaeon
KEGG pathway hah00909
Class: Metabolism > Metabolism of terpenoids and polyketides
